Organism: Rhodovulum euryhalinum. Proteins placed by automatic annotation (unreviewed entries).

Sub-pathway: 5-aminolevulinate from glycine
Step 1 of 1: 5-aminolevulinate synthase (EC 2.3.1.37). Genes: EV655_108212 (A0A4V2SAB1)
  succinyl-CoA + glycine + H(+) = 5-aminolevulinate + CO2 + CoA [RHEA:12921]

Sub-pathway: coproporphyrinogen-III from 5-aminolevulinate
Step 1 of 4: porphobilinogen synthase (EC 4.2.1.24). Genes: EV655_1131 (A0A4R2KGW2)
  2 5-aminolevulinate = porphobilinogen + 2 H2O + H(+) [RHEA:24064]
Step 2 of 4: hydroxymethylbilane synthase (EC 2.5.1.61). Genes: hemC (EV655_10594, A0A4R2KPJ9)
  4 porphobilinogen + H2O = hydroxymethylbilane + 4 NH4(+) [RHEA:13185]
Step 3 of 4: uroporphyrinogen-III synthase (EC 4.2.1.75). Genes: EV655_1255 (A0A4R2KEE8)
  hydroxymethylbilane = uroporphyrinogen III + H2O [RHEA:18965]
Step 4 of 4: uroporphyrinogen decarboxylase (EC 4.1.1.37). Genes: hemE (EV655_10593, A0A4R2KI01)
  uroporphyrinogen III + 4 H(+) = coproporphyrinogen III + 4 CO2 [RHEA:19865]

Sub-pathway: protoporphyrinogen-IX from coproporphyrinogen-III (AdoMet route)
Step 1 of 1: coproporphyrinogen dehydrogenase (EC 1.3.98.3). Genes: EV655_10575 (A0A4R2KMJ1)
  coproporphyrinogen III + 2 S-adenosyl-L-methionine = protoporphyrinogen IX + 2 5'-deoxyadenosine + 2 L-methionine + 2 CO2 [RHEA:15425]

Sub-pathway: protoporphyrin-IX from protoporphyrinogen-IX
Step 1 of 1. Genes: EV655_102195 (A0A4V2SAY6)
  protoporphyrinogen IX + 3 A = protoporphyrin IX + 3 AH2 [RHEA:62000]

Pathway: protoporphyrin-IX biosynthesis (porphyrin-containing compound metabolism) in Rhodovulum euryhalinum.
